Tetrahydrofolate biosynthesis in Thermanaerothrix daxensis

Class: Cofactor biosynthesis. Proteins placed by automatic annotation (unreviewed entries).

Sub-pathway: 2-amino-4-hydroxy-6-hydroxymethyl-7,8-dihydropteridine diphosphate from 7,8-dihydroneopterin triphosphate
Step 4 of 4: 2-amino-4-hydroxy-6-hydroxymethyldihydropteridine diphosphokinase (EC 2.7.6.3). Genes: SE15_00725 (A0A0P6Y5L0)
  6-hydroxymethyl-7,8-dihydropterin + ATP = (7,8-dihydropterin-6-yl)methyl diphosphate + AMP + H(+) [RHEA:11412]
